Organism: Pistacia vera

Inferred computationally, by protein orthology, from the curated rice pathway; names of forms and residue numbers follow that pathway's proteins.

Steps (the source gives no order):

(1) dihydrokaempferol + NADPH + H+ + O2 -> dihydroquercetin + NADP+ + H2O
Reaction: dihydrokaempferol + NADPH + H+ + O2 → dihydroquercetin + NADP+ + H2O
Compartment: cytosol
Catalysed by: Homologues of flavonoid-3-hydroxylase (LOC_OS10G16974.1), flavonoid 3'-monooxygenase activity (EC 1.14.14.82)
Where:
  dihydroquercetin = (+)-taxifolin
  Homologues of flavonoid-3-hydroxylase (LOC_OS10G16974.1) = any of LOC116134244, LOC116116966

(2) eriodictyol+O2+alpha-ketoglutarate->dihydroquercetin+CO2+succinate
Reaction: eriodictyol + O2 + 2OG → dihydroquercetin + CO2 + SUCCA
Compartment: cytosol
Catalysed by: LOC116139362, flavanone 3-dioxygenase activity (EC 1.14.11.9)
Where:
  2OG = 2-oxoglutarate(2-)
  SUCCA = succinate(2-)

Genes (3): LOC116116966, LOC116134244, LOC116139362

Name of the pathway: Leucopelargonidin and leucocyanidin biosynthesis
Plant Reactome R-PVE-1119415

Part of: Secondary metabolism